Organism: Labedella endophytica. Proteins placed by automatic annotation (unreviewed entries).

Sub-pathway: D-xylulose 5-phosphate from L-arabinose (bacterial route)
Step 1 of 3: L-arabinose isomerase (EC 5.3.1.4). Genes: araA (ELQ94_00910, A0A3S0XD75)
  beta-L-arabinopyranose = L-ribulose [RHEA:14821]

Pathway: L-arabinose degradation via L-ribulose (carbohydrate degradation) in Labedella endophytica.
